A KEGG organism pathway
Organism: Nitrososphaera viennensis (Prokaryotes > Archaea > Nitrososphaerota > Nitrososphaera)
Derived from the reference map by orthology, which does not show that the pathway is active here.

## Reaction sequence 1 (genes listed for only part of it)
1. Propanoyl-CoA => (S)-Methylmalonyl-CoA. Reaction R01859. No gene is listed for this step.
2. (S)-Methylmalonyl-CoA <=> (R)-Methylmalonyl-CoA. (R)-Methylmalonyl-CoA <=> (S)-Methylmalonyl-CoA (R02765, EC 5.1.99.1). Catalysed by methylmalonyl-CoA/ethylmalonyl-CoA epimerase: NVIE_028610.
3. (R)-Methylmalonyl-CoA <=> Succinyl-CoA (R00833, EC 5.4.99.2). Catalysed by methylmalonyl-CoA mutase, N-terminal domain: mut (NVIE_028620); methylmalonyl-CoA mutase, C-terminal domain: NVIE_028640.

## Further reactions
L-Leucine <=> 4-Methyl-2-oxopentanoate. L-Leucine + 2-Oxoglutarate <=> 4-Methyl-2-oxopentanoate + L-Glutamate (R01090, EC 2.6.1.42). Catalysed by branched-chain amino acid aminotransferase: ilvE1 (NVIE_007650), ilvE2 (NVIE_021120).
Acetyl-CoA <=> Acetoacetyl-CoA. 2 Acetyl-CoA <=> CoA + Acetoacetyl-CoA (R00238, EC 2.3.1.9). Catalysed by acetyl-CoA C-acetyltransferase: NVIE_004940, NVIE_020330.
Acetyl-CoA + Acetoacetyl-CoA => (S)-3-Hydroxy-3-methylglutaryl-CoA. (S)-3-Hydroxy-3-methylglutaryl-CoA + CoA <=> Acetyl-CoA + H2O + Acetoacetyl-CoA (R01978, EC 2.3.3.10). Catalysed by hydroxymethylglutaryl-CoA synthase: hcs (NVIE_000050).
L-Valine <=> 3-Methyl-2-oxobutanoic acid. L-Valine + 2-Oxoglutarate <=> 3-Methyl-2-oxobutanoic acid + L-Glutamate (R01214, EC 2.6.1.42). Catalysed by branched-chain amino acid aminotransferase: ilvE1, ilvE2.
L-Isoleucine <=> (S)-3-Methyl-2-oxopentanoic acid. L-Isoleucine + 2-Oxoglutarate <=> (S)-3-Methyl-2-oxopentanoic acid + L-Glutamate (R02199, EC 2.6.1.42). Catalysed by branched-chain amino acid aminotransferase: ilvE1, ilvE2.

This pathway is Valine, leucine and isoleucine degradation - Nitrososphaera viennensis.
KEGG pathway nvn00280
Class: Metabolism > Amino acid metabolism
